Organism: Utricularia gibba
Source: MapMan bin assignment (PLAZA 5.0)

Ribosome recycling factor (1):
unitig_748.g7391

MapMan bin: Protein biosynthesis > translation termination
Identifier: 17.6
Parent bin: Protein biosynthesis
Child terms with annotated genes: Protein biosynthesis > translation termination > ribosome recycling factor (RLI/ABCE) (1)
